Valine, leucine and isoleucine degradation - Tetraodon nigroviridis (spotted green pufferfish)
KEGG pathway tng00280
Organism: Tetraodon nigroviridis (spotted green pufferfish) (Eukaryotes > Animals > Fishes > other Teleostei)
Projected from a reference pathway through KEGG orthologs, so not all of it need apply to this organism.
Only part of this genome's gene assignments is listed here.
Class: Metabolism > Amino acid metabolism

Leucine degradation, leucine => acetoacetate + acetyl-CoA (module M00036, complete in this genome)
Step 1: L-Leucine <=> 4-Methyl-2-oxopentanoate. L-Leucine + 2-Oxoglutarate <=> 4-Methyl-2-oxopentanoate + L-Glutamate (R01090, EC 2.6.1.42). Catalysed by branched-chain amino acid aminotransferase: GSTEN00013301G001.
Step 2: 4-Methyl-2-oxopentanoate + Enzyme N6-(lipoyl)lysine => [Dihydrolipoyllysine-residue (2-methylpropanoyl)transferase] S-(3-methylbutanoyl)dihydrolipoyllysine. 4-Methyl-2-oxopentanoate + Thiamin diphosphate <=> 3-Methyl-1-hydroxybutyl-ThPP + CO2 (R07601, EC 1.2.4.4). Catalysed by 2-oxoisovalerate dehydrogenase E1 component subunit alpha: GSTEN00001246G001, GSTEN00030201G001; 2-oxoisovalerate dehydrogenase E1 component subunit beta: GSTEN00013228G001. Then: 3-Methyl-1-hydroxybutyl-ThPP + Enzyme N6-(lipoyl)lysine <=> [Dihydrolipoyllysine-residue (2-methylpropanoyl)transferase] S-(3-methylbutanoyl)dihydrolipoyllysine + Thiamin diphosphate (R07602, EC 1.2.4.4). Catalysed by 2-oxoisovalerate dehydrogenase E1 component subunit alpha: GSTEN00001246G001, GSTEN00030201G001; 2-oxoisovalerate dehydrogenase E1 component subunit beta: GSTEN00013228G001.
Step 3: [Dihydrolipoyllysine-residue (2-methylpropanoyl)transferase] S-(3-methylbutanoyl)dihydrolipoyllysine => 3-Methylbutanoyl-CoA + Enzyme N6-(dihydrolipoyl)lysine. 3-Methylbutanoyl-CoA + Enzyme N6-(dihydrolipoyl)lysine <=> CoA + [Dihydrolipoyllysine-residue (2-methylpropanoyl)transferase] S-(3-methylbutanoyl)dihydrolipoyllysine (R04097, EC 2.3.1.168). Catalysed by 2-oxoisovalerate dehydrogenase E2 component (dihydrolipoyl transacylase): GSTEN00008274G001.
Step 4: Enzyme N6-(dihydrolipoyl)lysine => Enzyme N6-(lipoyl)lysine. Enzyme N6-(dihydrolipoyl)lysine + NAD+ <=> Enzyme N6-(lipoyl)lysine + NADH + H+ (R07618, EC 1.8.1.4). Catalysed by dihydrolipoyl dehydrogenase: GSTEN00007788G001.
Step 5: From the product of step 3: 3-Methylbutanoyl-CoA => 3-Methylcrotonyl-CoA. 3-Methylbutanoyl-CoA + FAD <=> 3-Methylcrotonyl-CoA + FADH2 (R04095, EC 1.3.8.4, 1.3.8.7). Catalysed by acyl-CoA dehydrogenase: GSTEN00012133G001; isovaleryl-CoA dehydrogenase: GSTEN00032196G001.
Step 6: 3-Methylcrotonyl-CoA => 3-Methylglutaconyl-CoA. ATP + 3-Methylcrotonyl-CoA + HCO3- <=> ADP + Orthophosphate + 3-Methylglutaconyl-CoA (R04138, EC 6.4.1.4). Catalysed by 3-methylcrotonyl-CoA carboxylase alpha subunit: GSTEN00013003G001; 3-methylcrotonyl-CoA carboxylase beta subunit: GSTEN00023172G001, GSTEN00029632G001.
Step 7: 3-Methylglutaconyl-CoA <=> (S)-3-Hydroxy-3-methylglutaryl-CoA. (S)-3-Hydroxy-3-methylglutaryl-CoA <=> 3-Methylglutaconyl-CoA + H2O (R02085, EC 4.2.1.18). Catalysed by methylglutaconyl-CoA hydratase: GSTEN00013650G001.
Step 8: (S)-3-Hydroxy-3-methylglutaryl-CoA => Acetoacetate. (S)-3-Hydroxy-3-methylglutaryl-CoA <=> Acetyl-CoA + Acetoacetate (R01360, EC 4.1.3.4). Catalysed by hydroxymethylglutaryl-CoA lyase: GSTEN00030684G001, GSTEN00031359G001.

Propanoyl-CoA metabolism, propanoyl-CoA => succinyl-CoA (module M00741, partly present)
Step 1: Propanoyl-CoA => (S)-Methylmalonyl-CoA. ATP + Propanoyl-CoA + HCO3- <=> ADP + Orthophosphate + (S)-Methylmalonyl-CoA (R01859, EC 6.4.1.3). Catalysed by propionyl-CoA carboxylase alpha subunit: GSTEN00013750G001; propionyl-CoA carboxylase beta subunit: GSTEN00012729G001.
Step 2: (S)-Methylmalonyl-CoA <=> (R)-Methylmalonyl-CoA. Reaction R02765.
Step 3: (R)-Methylmalonyl-CoA <=> Succinyl-CoA (R00833, EC 5.4.99.2). Catalysed by methylmalonyl-CoA mutase: GSTEN00018379G001.

Further reactions
* 3-Methyl-2-oxobutanoic acid + Thiamin diphosphate => 2-Methyl-1-hydroxypropyl-ThPP. 3-Methyl-2-oxobutanoic acid + Thiamin diphosphate <=> 2-Methyl-1-hydroxypropyl-ThPP + CO2 (R07599, EC 1.2.4.4). Catalysed by 2-oxoisovalerate dehydrogenase E1 component subunit alpha: GSTEN00001246G001, GSTEN00030201G001; 2-oxoisovalerate dehydrogenase E1 component subunit beta: GSTEN00013228G001.
* 2-Methyl-1-hydroxypropyl-ThPP + Enzyme N6-(lipoyl)lysine <=> [Dihydrolipoyllysine-residue (2-methylpropanoyl)transferase] S-(2-methylpropanoyl)dihydrolipoyllysine + Thiamin diphosphate (R07600, EC 1.2.4.4). Catalysed by 2-oxoisovalerate dehydrogenase E1 component subunit alpha: GSTEN00001246G001, GSTEN00030201G001; 2-oxoisovalerate dehydrogenase E1 component subunit beta: GSTEN00013228G001.
* (S)-3-Methyl-2-oxopentanoic acid + Thiamin diphosphate => 2-Methyl-1-hydroxybutyl-ThPP. (S)-3-Methyl-2-oxopentanoic acid + Thiamin diphosphate <=> 2-Methyl-1-hydroxybutyl-ThPP + CO2 (R07603, EC 1.2.4.4). Catalysed by 2-oxoisovalerate dehydrogenase E1 component subunit alpha: GSTEN00001246G001, GSTEN00030201G001; 2-oxoisovalerate dehydrogenase E1 component subunit beta: GSTEN00013228G001.
* Enzyme N6-(lipoyl)lysine + 2-Methyl-1-hydroxybutyl-ThPP => [Dihydrolipoyllysine-residue (2-methylpropanoyl)transferase] S-(2-methylbutanoyl)dihydrolipoyllysine + Thiamin diphosphate. 2-Methyl-1-hydroxybutyl-ThPP + Enzyme N6-(lipoyl)lysine <=> [Dihydrolipoyllysine-residue (2-methylpropanoyl)transferase] S-(2-methylbutanoyl)dihydrolipoyllysine + Thiamin diphosphate (R07604, EC 1.2.4.4). Catalysed by 2-oxoisovalerate dehydrogenase E1 component subunit alpha: GSTEN00001246G001, GSTEN00030201G001; 2-oxoisovalerate dehydrogenase E1 component subunit beta: GSTEN00013228G001.
* [Dihydrolipoyllysine-residue (2-methylpropanoyl)transferase] S-(2-methylbutanoyl)dihydrolipoyllysine => (S)-2-Methylbutanoyl-CoA + Enzyme N6-(dihydrolipoyl)lysine. (S)-2-Methylbutanoyl-CoA + Enzyme N6-(dihydrolipoyl)lysine <=> CoA + [Dihydrolipoyllysine-residue (2-methylpropanoyl)transferase] S-(2-methylbutanoyl)dihydrolipoyllysine (R03174, EC 2.3.1.168). Catalysed by 2-oxoisovalerate dehydrogenase E2 component (dihydrolipoyl transacylase): GSTEN00008274G001.
* (S)-2-Methylbutanoyl-CoA => 2-Methylbut-2-enoyl-CoA. (S)-2-Methylbutanoyl-CoA + Acceptor <=> 2-Methylbut-2-enoyl-CoA + Reduced acceptor (R03172, EC 1.3.8.1, 1.3.8.5, 1.3.8.7). Catalysed by butyryl-CoA dehydrogenase: GSTEN00025379G001; acyl-CoA dehydrogenase: GSTEN00012133G001; short-chain 2-methylacyl-CoA dehydrogenase: GSTEN00012530G001.
* 2-Methylbut-2-enoyl-CoA => (2S,3S)-3-Hydroxy-2-methylbutanoyl-CoA. (2S,3S)-3-Hydroxy-2-methylbutanoyl-CoA <=> 2-Methylbut-2-enoyl-CoA + H2O (R04204, EC 4.2.1.17). Catalysed by enoyl-CoA hydratase: GSTEN00016494G001; enoyl-CoA hydratase / 3-hydroxyacyl-CoA dehydrogenase / 3,2-trans-enoyl-CoA isomerase: GSTEN00030532G001; enoyl-CoA hydratase / long-chain 3-hydroxyacyl-CoA dehydrogenase: GSTEN00035720G001.
* (2S,3S)-3-Hydroxy-2-methylbutanoyl-CoA <=> 2-Methylacetoacetyl-CoA. (2S,3S)-3-Hydroxy-2-methylbutanoyl-CoA + NAD+ <=> 2-Methylacetoacetyl-CoA + NADH + H+ (R04203, EC 1.1.1.178, 1.1.1.35). Catalysed by 3-hydroxyacyl-CoA dehydrogenase: GSTEN00033452G001; enoyl-CoA hydratase / 3-hydroxyacyl-CoA dehydrogenase / 3,2-trans-enoyl-CoA isomerase: GSTEN00030532G001; 3-hydroxyacyl-CoA dehydrogenase / 3-hydroxy-2-methylbutyryl-CoA dehydrogenase: GSTEN00023338G001.
* 2-Methylacetoacetyl-CoA => Propanoyl-CoA + Acetyl-CoA. Propanoyl-CoA + Acetyl-CoA <=> CoA + 2-Methylacetoacetyl-CoA (R00927, EC 2.3.1.16). Catalysed by acetyl-CoA acyltransferase 2: GSTEN00029578G001; acetyl-CoA acyltransferase: GSTEN00024878G001.
* Acetyl-CoA <=> Acetoacetyl-CoA. 2 Acetyl-CoA <=> CoA + Acetoacetyl-CoA (R00238, EC 2.3.1.16, 2.3.1.9). Catalysed by acetyl-CoA C-acetyltransferase: GSTEN00004923G001, GSTEN00023110G001; acetyl-CoA acyltransferase 2: GSTEN00029578G001; acetyl-CoA acyltransferase: GSTEN00024878G001.
* Acetyl-CoA + Acetoacetyl-CoA => (S)-3-Hydroxy-3-methylglutaryl-CoA. (S)-3-Hydroxy-3-methylglutaryl-CoA + CoA <=> Acetyl-CoA + H2O + Acetoacetyl-CoA (R01978, EC 2.3.3.10). Catalysed by hydroxymethylglutaryl-CoA synthase: GSTEN00009009G001.
* [Dihydrolipoyllysine-residue (2-methylpropanoyl)transferase] S-(2-methylpropanoyl)dihydrolipoyllysine => 2-Methylpropanoyl-CoA + Enzyme N6-(dihydrolipoyl)lysine. 2-Methylpropanoyl-CoA + Enzyme N6-(dihydrolipoyl)lysine <=> CoA + [Dihydrolipoyllysine-residue (2-methylpropanoyl)transferase] S-(2-methylpropanoyl)dihydrolipoyllysine (R02662, EC 2.3.1.168). Catalysed by 2-oxoisovalerate dehydrogenase E2 component (dihydrolipoyl transacylase): GSTEN00008274G001.
* 2-Methylpropanoyl-CoA => 2-Methylprop-2-enoyl-CoA. 2-Methylpropanoyl-CoA + Acceptor <=> 2-Methylprop-2-enoyl-CoA + Reduced acceptor (R02661, EC 1.3.8.1, 1.3.8.5, 1.3.8.7). Catalysed by butyryl-CoA dehydrogenase: GSTEN00025379G001; acyl-CoA dehydrogenase: GSTEN00012133G001; short-chain 2-methylacyl-CoA dehydrogenase: GSTEN00012530G001.
* 2-Methylprop-2-enoyl-CoA => (S)-3-Hydroxyisobutyryl-CoA. 2-Methylprop-2-enoyl-CoA + H2O <=> (S)-3-Hydroxyisobutyryl-CoA (R04224, EC 4.2.1.17). Catalysed by enoyl-CoA hydratase: GSTEN00016494G001; enoyl-CoA hydratase / 3-hydroxyacyl-CoA dehydrogenase / 3,2-trans-enoyl-CoA isomerase: GSTEN00030532G001; enoyl-CoA hydratase / long-chain 3-hydroxyacyl-CoA dehydrogenase: GSTEN00035720G001.
* (S)-3-Hydroxyisobutyryl-CoA => (S)-3-Hydroxyisobutyrate. (S)-3-Hydroxyisobutyryl-CoA + H2O <=> CoA + (S)-3-Hydroxyisobutyrate (R05064, EC 3.1.2.4). Catalysed by 3-hydroxyisobutyryl-CoA hydrolase: GSTEN00029218G001.
* (S)-3-Hydroxyisobutyrate <=> (S)-Methylmalonate semialdehyde. (S)-3-Hydroxyisobutyrate + NAD+ <=> (S)-Methylmalonate semialdehyde + NADH + H+ (R05066, EC 1.1.1.31). Catalysed by 3-hydroxyisobutyrate dehydrogenase: GSTEN00017474G001, GSTEN00034120G001.
* (S)-Methylmalonate semialdehyde => Methylmalonate. (S)-Methylmalonate semialdehyde + NAD+ + H2O <=> Methylmalonate + NADH + H+ (R03869, EC 1.2.1.3). Catalysed by aldehyde dehydrogenase (NAD+): GSTEN00009913G001, GSTEN00012302G001, GSTEN00021045G001, GSTEN00026862G001, GSTEN00026863G001, GSTEN00029952G001; aldehyde dehydrogenase family 9 member A1: GSTEN00001095G001, GSTEN00012851G001, GSTEN00013360G001.
* Methylmalonate => (R)-Methylmalonyl-CoA. Methylmalonate + CoA + ATP <=> (R)-Methylmalonyl-CoA + AMP + Diphosphate (R03383, EC 6.2.1.-). Catalysed by malonyl-CoA/methylmalonyl-CoA synthetase: GSTEN00017876G001.
* (S)-Methylmalonate semialdehyde => Methylmalonate. Methylmalonate + Hydrogen peroxide <=> (S)-Methylmalonate semialdehyde + Oxygen + H2O (R03871, EC 1.2.3.1). Catalysed by aldehyde oxidase: GSTEN00031889G001.
* 3-Methylcrotonyl-CoA <=> 3-Hydroxyisovaleryl-CoA. 3-Hydroxyisovaleryl-CoA <=> 3-Methylcrotonyl-CoA + H2O (R04137, EC 4.2.1.17). Catalysed by enoyl-CoA hydratase: GSTEN00016494G001; enoyl-CoA hydratase / 3-hydroxyacyl-CoA dehydrogenase / 3,2-trans-enoyl-CoA isomerase: GSTEN00030532G001; enoyl-CoA hydratase / long-chain 3-hydroxyacyl-CoA dehydrogenase: GSTEN00035720G001.
* Acetoacetate <=> Acetoacetyl-CoA. Succinyl-CoA + Acetoacetate <=> Succinate + Acetoacetyl-CoA (R00410, EC 2.8.3.5). Catalysed by 3-oxoacid CoA-transferase: GSTEN00009069G001.
* Acetoacetate => Acetoacetyl-CoA. ATP + Acetoacetate + CoA <=> AMP + Diphosphate + Acetoacetyl-CoA (R01357, EC 6.2.1.16). Catalysed by acetoacetyl-CoA synthetase: GSTEN00029644G001.
* L-Valine <=> 3-Methyl-2-oxobutanoic acid. L-Valine + 2-Oxoglutarate <=> 3-Methyl-2-oxobutanoic acid + L-Glutamate (R01214, EC 2.6.1.42). Catalysed by branched-chain amino acid aminotransferase: GSTEN00013301G001.
* (R)-3-Amino-2-methylpropanoate <=> 2-Methyl-3-oxopropanoate. (R)-3-Amino-2-methylpropanoate + Pyruvate <=> 2-Methyl-3-oxopropanoate + L-Alanine (R02050, EC 2.6.1.40). Catalysed by alanine-glyoxylate transaminase / (R)-3-amino-2-methylpropionate-pyruvate transaminase: GSTEN00014411G001.
* 2-Methyl-3-oxopropanoate => Propanoyl-CoA. 2-Methyl-3-oxopropanoate + CoA + NAD+ <=> Propanoyl-CoA + CO2 + NADH + H+ (R00922, EC 1.2.1.27). Catalysed by malonate-semialdehyde dehydrogenase (acetylating) / methylmalonate-semialdehyde dehydrogenase: GSTEN00020302G001, GSTEN00032299G001.
* L-Isoleucine => (S)-3-Methyl-2-oxopentanoic acid. L-Isoleucine + H2O + Oxygen <=> (S)-3-Methyl-2-oxopentanoic acid + Ammonia + Hydrogen peroxide (R02197, EC 1.4.3.2). Catalysed by L-amino-acid oxidase: GSTEN00004026G001, GSTEN00026846G001.
* L-Isoleucine <=> (S)-3-Methyl-2-oxopentanoic acid. L-Isoleucine + 2-Oxoglutarate <=> (S)-3-Methyl-2-oxopentanoic acid + L-Glutamate (R02199, EC 2.6.1.42). Catalysed by branched-chain amino acid aminotransferase: GSTEN00013301G001.
* L-3-Aminoisobutanoate <=> (S)-Methylmalonate semialdehyde. L-3-Aminoisobutanoate + 2-Oxoglutarate <=> (S)-Methylmalonate semialdehyde + L-Glutamate (R04188, EC 2.6.1.22). Catalysed by 4-aminobutyrate aminotransferase / (S)-3-amino-2-methylpropionate transaminase: GSTEN00015870G001.

Modules complete in this genome
* Leucine degradation, leucine => acetoacetate + acetyl-CoA (M00036)
